Organism: Ewingella americana ATCC 33852. Proteins placed by automatic annotation (unreviewed entries).

Sub-pathway: L-lactaldehyde and glycerone phosphate from L-fucose
Step 2 of 3: L-fuculokinase (EC 2.7.1.51). Genes: fucK (GEAM_2996, A0A085G645)
  L-fuculose + ATP = L-fuculose 1-phosphate + ADP + H(+) [RHEA:12376]

Pathway: L-fucose degradation (carbohydrate degradation) in Ewingella americana ATCC 33852.
